# Mismatch repair - Methylosinus sporium
KEGG pathway mspr03430
Organism: Methylosinus sporium (Prokaryotes > Bacteria > Alphaproteobacteria > Methylosinus)
Derived from the reference map by orthology, which does not show that the pathway is active here.
Only part of this genome's gene assignments is listed here.
Class: Genetic Information Processing > Replication and repair

Genes:
* ligA (MSP5_001288): DNA ligase (NAD+) [K01972; EC 6.5.1.2]
* dnaE (MSP5_000874): DNA polymerase III subunit alpha [K02337; EC 2.7.7.7]
* dnaN (MSP5_001762): DNA polymerase III subunit beta [K02338; EC 2.7.7.7]
* holA (MSP5_003372): DNA polymerase III subunit delta [K02340; EC 2.7.7.7]
* dnaQ (MSP5_002756): DNA polymerase III subunit epsilon [K02342; EC 2.7.7.7]
* ssb (MSP5_000174): single-strand DNA-binding protein [K03111]
* mutS (MSP5_002667): DNA mismatch repair protein MutS [K03555]
* mutL (MSP5_003661): DNA mismatch repair protein MutL [K03572]
* xseA (MSP5_000200): exodeoxyribonuclease VII large subunit [K03601; EC 3.1.11.6]
* recJ (MSP5_000841): single-stranded-DNA-specific exonuclease [K07462; EC 3.1.-.-]
